# Glyoxylate and dicarboxylate metabolism - Allosaccharopolyspora coralli
KEGG pathway sace00630
Organism: Allosaccharopolyspora coralli (Prokaryotes > Bacteria > Actinomycetota > Allosaccharopolyspora)
The steps and any description are KEGG's general ones. This genome's genes are matched to them by orthology.
Class: Metabolism > Carbohydrate metabolism

Glyoxylate cycle (module M00012, complete in this genome)
Step 1: Acetyl-CoA + Oxaloacetate <=> Citrate. Citrate + CoA <=> Acetyl-CoA + H2O + Oxaloacetate (R00351, EC 2.3.3.1). Catalysed by citrate synthase: GIY23_02620, GIY23_02675.
Step 2: Citrate <=> cis-Aconitate. Citrate <=> cis-Aconitate + H2O (R01325, EC 4.2.1.3). Catalysed by aconitate hydratase: GIY23_10665, acnA (GIY23_10405).
Step 3: cis-Aconitate <=> Isocitrate. Isocitrate <=> cis-Aconitate + H2O (R01900, EC 4.2.1.3). Catalysed by aconitate hydratase: GIY23_10665, acnA.
Step 4: Isocitrate => Glyoxylate. Isocitrate <=> Succinate + Glyoxylate (R00479, EC 4.1.3.1). Catalysed by isocitrate/methylisocitrate lyase: aceA (GIY23_06585).
Step 5: Acetyl-CoA + Glyoxylate <=> (S)-Malate. (S)-Malate + CoA <=> Acetyl-CoA + H2O + Glyoxylate (R00472, EC 2.3.3.9). Catalysed by malate synthase: aceB (GIY23_19940).
Step 6: (S)-Malate <=> Oxaloacetate. (S)-Malate + NAD+ <=> Oxaloacetate + NADH + H+ (R00342, EC 1.1.1.37). Catalysed by malate dehydrogenase: GIY23_10815.

Propanoyl-CoA metabolism, propanoyl-CoA => succinyl-CoA (module M00741, complete in this genome)
Step 1: Propanoyl-CoA => (S)-Methylmalonyl-CoA. ATP + Propanoyl-CoA + HCO3- <=> ADP + Orthophosphate + (S)-Methylmalonyl-CoA (R01859, EC 6.4.1.3). Catalysed by acetyl-CoA/propionyl-CoA/long-chain acyl-CoA carboxylase, biotin carboxylase, biotin carboxyl carrier protein: GIY23_19075; acetyl-CoA/propionyl-CoA carboxylase carboxyl transferase subunit: GIY23_07120; propionyl-CoA/long-chain acyl-CoA carboxylase carboxyl transferase subunit: GIY23_19055.
Step 2: (S)-Methylmalonyl-CoA => (R)-Methylmalonyl-CoA. (R)-Methylmalonyl-CoA <=> (S)-Methylmalonyl-CoA (R02765, EC 5.1.99.1). Catalysed by methylmalonyl-CoA/ethylmalonyl-CoA epimerase: mce (GIY23_17945).
Step 3: (R)-Methylmalonyl-CoA <=> Succinyl-CoA (R00833, EC 5.4.99.2). Catalysed by methylmalonyl-CoA mutase: scpA (GIY23_15565), GIY23_15570.

Photorespiration (module M00532, partly present)
Step 1: D-Ribulose 1,5-bisphosphate => 2-Phosphoglycolate + 3-Phospho-D-glycerate. Reaction R03140. No gene is listed for this step.
Step 2: 2-Phosphoglycolate => Glycolate. 2-Phosphoglycolate + H2O <=> Glycolate + Orthophosphate (R01334, EC 3.1.3.18). Catalysed by phosphoglycolate phosphatase: GIY23_02480.
Step 3: Glycolate + Oxygen <=> Glyoxylate + Hydrogen peroxide (R00475, EC 1.1.3.15). Catalysed by glycolate dehydrogenase FAD-linked subunit: GIY23_18380, GIY23_10175; glycolate dehydrogenase FAD-binding subunit: GIY23_18375; glycolate dehydrogenase iron-sulfur subunit: GIY23_18370.
Step 4: Hydrogen peroxide => Oxygen. 2 Hydrogen peroxide <=> Oxygen + 2 H2O (R00009, EC 1.11.1.6). Catalysed by catalase: GIY23_01230, GIY23_06960.
Step 5: From the product of step 3: Glyoxylate + L-Glutamate => 2-Oxoglutarate + Glycine. Glycine + 2-Oxoglutarate <=> Glyoxylate + L-Glutamate (R00372, EC 2.6.1.44). Catalysed by alanine-glyoxylate transaminase / serine-glyoxylate transaminase / serine-pyruvate transaminase: GIY23_12060.
  Alternative to step 5: Glyoxylate => Glycine. L-Alanine + Glyoxylate <=> Pyruvate + Glycine (R00369, EC 2.6.1.44). Catalysed by alanine-glyoxylate transaminase / serine-glyoxylate transaminase / serine-pyruvate transaminase: GIY23_12060.
Step 6: Glycine => L-Serine. 5,10-Methylenetetrahydrofolate + Glycine + H2O <=> Tetrahydrofolate + L-Serine (R00945, EC 2.1.2.1). Catalysed by glycine hydroxymethyltransferase: GIY23_13975, GIY23_15935.
Step 7: L-Serine + Glyoxylate <=> Hydroxypyruvate + Glycine (R00588, EC 2.6.1.45). Catalysed by alanine-glyoxylate transaminase / serine-glyoxylate transaminase / serine-pyruvate transaminase: GIY23_12060.
Step 8: Hydroxypyruvate => D-Glycerate. D-Glycerate + NAD+ <=> Hydroxypyruvate + NADH + H+ (R01388, EC 1.1.1.26). Catalysed by glyoxylate reductase: GIY23_09100.
Step 9: D-Glycerate => 3-Phospho-D-glycerate. Reaction R01514. No gene is listed for this step.
Step 10: From the product of step 7: Glycine => Ammonia. Glycine + Tetrahydrofolate + NAD+ <=> 5,10-Methylenetetrahydrofolate + Ammonia + CO2 + NADH + H+ (R01221, EC 1.4.1.27). Catalysed by glycine cleavage system P protein (glycine dehydrogenase): gcvP (GIY23_10280); dihydrolipoyl dehydrogenase: lpdA (GIY23_15780), lpdA (GIY23_07495); glycine cleavage system T protein (aminomethyltransferase): gcvT (GIY23_15930); glycine cleavage system H protein: gcvH (GIY23_18430), gcvH (GIY23_10260).

Further reactions
  Acetyl-CoA => Acetoacetyl-CoA. 2 Acetyl-CoA <=> CoA + Acetoacetyl-CoA (R00238, EC 2.3.1.9). Catalysed by acetyl-CoA C-acetyltransferase: GIY23_18365, GIY23_17075, GIY23_17935, GIY23_22200, GIY23_05290, GIY23_13295, GIY23_13315, GIY23_13445, GIY23_03780.
  (2S)-Ethylmalonyl-CoA <=> (2R)-Ethylmalonyl-CoA (R09979, EC 5.1.99.1). Catalysed by methylmalonyl-CoA/ethylmalonyl-CoA epimerase: mce.
  Glyoxylate => 2-Hydroxy-3-oxopropanoate. 2 Glyoxylate <=> 2-Hydroxy-3-oxopropanoate + CO2 (R00013, EC 4.1.1.47). Catalysed by tartronate-semialdehyde synthase: gcl (GIY23_11900).
  Formate <=> CO2. Formate + NAD+ <=> H+ + CO2 + NADH (R00519, EC 1.17.1.9). Catalysed by formate dehydrogenase: GIY23_05840; formate dehydrogenase major subunit: GIY23_13905; formate dehydrogenase iron-sulfur subunit: GIY23_13900.
  2-Oxoglutarate + Glyoxylate => 2-Hydroxy-3-oxoadipate. 2-Hydroxy-3-oxoadipate + CO2 <=> 2-Oxoglutarate + Glyoxylate (R00474, EC 2.2.1.5). Catalysed by multifunctional 2-oxoglutarate metabolism enzyme: GIY23_18465.
  Glycolate => Glyoxylate. Glycolate + Acceptor <=> Glyoxylate + Reduced acceptor (R00476, EC 1.1.99.14). Catalysed by glycolate dehydrogenase FAD-linked subunit: GIY23_18380, GIY23_10175; glycolate dehydrogenase FAD-binding subunit: GIY23_18375; glycolate dehydrogenase iron-sulfur subunit: GIY23_18370.
  Glycolate <=> Glyoxylate. Glycolate + NAD+ <=> Glyoxylate + NADH + H+ (R00717, EC 1.1.1.26). Catalysed by glyoxylate reductase: GIY23_09100.
  L-Glutamate => L-Glutamine. ATP + L-Glutamate + Ammonia <=> ADP + Orthophosphate + L-Glutamine (R00253, EC 6.3.1.2). Catalysed by glutamine synthetase: GIY23_07405, glnA (GIY23_07455), GIY23_11680.
  Hydroxypyruvate <=> 2-Hydroxy-3-oxopropanoate (R01394, EC 5.3.1.22). Catalysed by hydroxypyruvate isomerase: GIY23_11910.
  D-Glycerate <=> 2-Hydroxy-3-oxopropanoate. D-Glycerate + NAD+ <=> 2-Hydroxy-3-oxopropanoate + NADH + H+ (R01745, EC 1.1.1.60). Catalysed by 2-hydroxy-3-oxopropionate reductase: GIY23_11905.
  D-Glycerate <=> 2-Hydroxy-3-oxopropanoate. D-Glycerate + NADP+ <=> 2-Hydroxy-3-oxopropanoate + NADPH + H+ (R01747, EC 1.1.1.60). Catalysed by 2-hydroxy-3-oxopropionate reductase: GIY23_11905.
  D-Glycerate => 2-Phospho-D-glycerate. D-Glycerate + ATP <=> 2-Phospho-D-glycerate + ADP (R08572, EC 2.7.1.165). Catalysed by glycerate 2-kinase: GIY23_15365, GIY23_00340, GIY23_19910, GIY23_11895.
  Acetate => Acetyl-CoA. ATP + Acetate + CoA <=> AMP + Diphosphate + Acetyl-CoA (R00235, EC 6.2.1.1). Catalysed by acetyl-CoA synthetase: acs (GIY23_01425), GIY23_10120.
  4-Hydroxy-2-oxoglutarate <=> Pyruvate + Glyoxylate (R00470, EC 4.1.3.42). Catalysed by 2-dehydro-3-deoxyphosphogluconate aldolase / (4S)-4-hydroxy-2-oxoglutarate aldolase: eda (GIY23_07850).
  N-Formylderivatives => Formate. Formamide + H2O <=> Formate + Ammonia (R00524, EC 3.5.1.49). Catalysed by formamidase: GIY23_12080.
  N-Formylderivatives => Formate. 10-Formyltetrahydrofolate + H2O <=> Formate + Tetrahydrofolate (R00944, EC 3.5.1.10). Catalysed by formyltetrahydrofolate deformylase: purU (GIY23_14005).
  meso-Tartaric acid <=> 2-Hydroxy-3-oxosuccinate. meso-Tartaric acid + NAD+ <=> 2-Hydroxy-3-oxosuccinate + NADH + H+ (R02545, EC 1.1.1.93). Catalysed by tartrate dehydrogenase/decarboxylase / D-malate dehydrogenase: GIY23_15380.
  (R,R)-Tartaric acid <=> 2-Hydroxy-3-oxosuccinate. (R,R)-Tartaric acid + NAD+ <=> 2-Hydroxy-3-oxosuccinate + NADH + H+ (R06180, EC 1.1.1.93). Catalysed by tartrate dehydrogenase/decarboxylase / D-malate dehydrogenase: GIY23_15380.

Compounds on the reference map, across all species
Oxygen; CO2; Ammonia; Pyruvate; Acetyl-CoA; L-Glutamate; 2-Oxoglutarate; Hydrogen peroxide; Acetate; Oxaloacetate; Glycine; Succinate; Glyoxylate; Formate; L-Glutamine; L-Serine; Succinyl-CoA; Propanoyl-CoA; Glycerone phosphate; Butanoyl-CoA; (S)-Malate; Citrate; Glycolate; Hydroxypyruvate; 3-Phospho-D-glycerate; Oxalate; D-Glycerate; Glycolaldehyde; Isocitrate; Oxalyl-CoA; Acetoacetyl-CoA; cis-Aconitate; meso-Tartaric acid; 2-Phospho-D-glycerate; (S)-Methylmalonyl-CoA; Formyl-CoA; Crotonoyl-CoA; Pentanoyl-CoA; (R,R)-Tartaric acid; Dihydroxyfumarate; 2-Phosphoglycolate; 4-Hydroxy-2-oxoglutarate; 2-Hydroxy-3-oxopropanoate; D-Ribulose 1,5-bisphosphate; (R)-Methylmalonyl-CoA; Ethylene glycol; Mesaconate; 3-Ethylmalate; 3-Oxalomalate; 3-Propylmalate; Formyl phosphate; 2-Hydroxy-3-oxoadipate; 2-Hydroxy-3-oxosuccinate; trans-2,3-Epoxysuccinate; (R)-3-Hydroxybutanoyl-CoA; L-threo-3-Methylaspartate; L-Malyl-CoA; L-erythro-3-Methylmalyl-CoA; 2-Methylfumaryl-CoA; N-Formylderivatives; (2S)-Ethylmalonyl-CoA; (2S)-Methylsuccinyl-CoA; (2R)-Ethylmalonyl-CoA; D-Ribulose 1-phosphate

Modules complete in this genome
  Glyoxylate cycle (M00012)
  Propanoyl-CoA metabolism, propanoyl-CoA => succinyl-CoA (M00741)
  Glycine cleavage system (M00621)

Related pathways
  Glycolysis / Gluconeogenesis; Citrate cycle (TCA cycle); Pentose phosphate pathway; Ascorbate and aldarate metabolism; Fatty acid degradation; Purine metabolism; Alanine, aspartate and glutamate metabolism; Glycine, serine and threonine metabolism; Pyruvate metabolism; Carbon fixation by Calvin cycle; Vitamin B6 metabolism; Nitrogen metabolism
